MapMan bin: 10 > 11 > 1 > 14 > 2
Species: Solanum tuberosum
Database: MapMan bin assignment (Mercator4 v7, UniTato)
Identifier: 10.11.1.14.2
Parent bin: Phytohormone action > signalling peptides > NCRP (non-cysteine-rich-peptide) category > SCREW-peptide activity

Genes assigned to this bin (4):
Soltu.DM.12G025460 Soltu.DM.06G005040 Soltu.DM.08G014550 Soltu.DM.08G014360
